# Virion - Human immunodeficiency virus - Loxodonta africana (African savanna elephant)
KEGG pathway lav03260
Organism: Loxodonta africana (African savanna elephant) (Eukaryotes > Animals > Mammals > Proboscidea)
Genes are placed on KEGG's reference pathway by orthology. The organism may not use every step.
Class: Genetic Information Processing > Information processing in viruses

Genes
  CCR5 (100169649): chemokine (C-C motif) receptor 5 [K04180]
  CXCR4 (100660744): C-X-C chemokine receptor type 4 [K04189]
  CD4 (100675007): LOW QUALITY PROTEIN: T-cell surface glycoprotein CD4 [K06454]
  CD209 (100672381): LOW QUALITY PROTEIN: CD209 antigen [K06563]
  100672671: CD209 antigen-like protein A isoform X2 [K06563]
